Organism: Mus musculus (translated from human by orthology)

Regulation collected from pathway and interaction resources:
1. Ar (Androgen receptor) regulates transcription of [this gene product] [HTRIdb; PMID 20610535]
2. Btaf1 represses transcription of [this gene product] [TRRUST; PMID 20627952]
3. Foxp3 (Forkhead box protein P3) regulates transcription of [this gene product] [HTRIdb; PMID 20554955]
4. Nr2f1 represses transcription of [this gene product] [TRRUST, DoRothEA confidence D; PMID 22357705]
5. Zic1 (Zinc finger protein ZIC 1) induces transcription of [this gene product] [ExTRI, NTNU.Curated; PMID 23284303]
6. Binding partners, no direction known: Drap1 [BioGRID, HINT, HPRD, IntAct, Lit-BM-17, SPIKE; PMID 26771498, 8972183, 11461703, 29997244, 31467278, 33961781, 37398436, 8608938, 8670811, 18692475, 31515488, 32814053, 34819669, 15574413, 18838386, 16713569]; Nfil3 [HPRD, SPIKE; PMID 8836190, 16189514]; Nfyc [HuRI, SPIKE; PMID 20936779]; Pole3 [HPRD, HuRI, IntAct, SPIKE; PMID 16189514, 31515488, 32296183]; Tbp [HINT, HPRD, SPIKE; PMID 11461703, 18838386, 35271311, 16713569]

Target: Dr1
Identifier: Q91WV0
Protein name: Protein Dr1